Organism: Cereibacter ovatus. Proteins placed by automatic annotation (unreviewed entries).

Sub-pathway: AMP from ADP
Step 1 of 1: adenylate kinase (EC 2.7.4.3). Genes: adk (SAMN05878503_102151, A0A285CLQ9), adk (SAMN05878503_103230, A0A285CQI1)
  AMP + ATP = 2 ADP [RHEA:12973]

Sub-pathway: AMP from adenine
Step 1 of 1: adenine phosphoribosyltransferase (EC 2.4.2.7). Genes: apt (SAMN05878503_11813, A0A285D2A3)
  AMP + diphosphate = 5-phospho-alpha-D-ribose 1-diphosphate + adenine [RHEA:16609]

Pathway: AMP biosynthesis via salvage pathway (purine metabolism) in Cereibacter ovatus.
